Pathway: Non-homologous end-joining - Chryseobacterium gotjawalense
KEGG pathway chrc03450
Organism: Chryseobacterium gotjawalense (Prokaryotes > Bacteria > Bacteroidota > Chryseobacterium)
Projected from a reference pathway through KEGG orthologs, so not all of it need apply to this organism.
Class: Genetic Information Processing > Replication and repair

[Genes]
QGN23_02660: Ku protein [K10979]
ligD (QGN23_02655): DNA ligase [K01971; EC 6.5.1.1]
